A KEGG organism pathway
Organism: Sphingomonas degradans CJ20
Derived from the reference map by orthology, which does not show that the pathway is active here.
Only part of this genome's gene assignments is listed here.

## Reactions
2-Oxoadipate => Glutaryl-CoA. 2-Oxoadipate + CoA + NAD+ <=> Glutaryl-CoA + CO2 + NADH + H+ (R01933, EC 1.2.1.-). Catalysed by dihydrolipoyl dehydrogenase: lpdA (ACG3SL_00635), lpdA (ACG3SL_14340).

Name of this pathway: Tryptophan metabolism - Sphingomonas degradans CJ20
KEGG pathway sder00380
Class: Metabolism > Amino acid metabolism
